Organism: Pan paniscus
Source: Rat Genome Database Pathway Ontology annotations
Evidence codes: ISO sequence orthology

Genes annotated directly: ISO from SMPDB (15):
SDF2L1 HSPA5 PDIA4 CYP3A4 PDIA2 HSP90B1 ERP29 OPRM1 UGT2B15 UGT2B4 PDIA6 LOC100988273 PPIB DNAJB11 HYOU1

Pathway: codeine and morphine pharmacokinetics pathway
The pathway of processing - absorption, distribution, metabolism or elimination - of codeine and morphine, a class of drug opiates used as pain relievers. Genetic variations can result in changes in the availability of the drug.
Identifier: PW:0001245
Parent terms: is a codeine and morphine drug pathway
